EMBL GEMs Vibrio panuliri CAIM 703: Transport, Inner Membrane (part 2 of 2)
Organism: Vibrio panuliri CAIM 703
190 reactions and 114 genes.
The model file names no subsystems; reactions are grouped by the subsystem or pathway that their identifiers have in BiGG, VMH, KEGG or MetaCyc, so a group may be only a fragment of its pathway.

reaction | equation | compartment | EC | gene rule | PMID
MEOHtrpp: Methanol reversible transport via diffusion (periplasm) | Methanol [periplasm] ⇌ Methanol [cytosol] | several | - | none (spontaneous) | -
METabcpp: L-methionine transport via ABC system (periplasm) | ATP [cytosol] + H2O [cytosol] + L-Methionine [periplasm] → ADP [cytosol] + H+ [cytosol] + L-Methionine [cytosol] + Phosphate [cytosol] | several | - | (WP_075706692.1 and WP_075706693.1) or (WP_075706692.1 and WP_075706693.1 and WP_075706694.1) or (WP_075709611.1 and WP_075709612.1 and WP_075709613.1 and WP_075709614.1) | -
MNLptspp: Mannitol transport via PEP:Pyr PTS (periplasm) | Phosphoenolpyruvate [cytosol] + D-Mannitol [periplasm] → D-Mannitol 1-phosphate [cytosol] + Pyruvate [cytosol] | several | - | (WP_005593570.1 and WP_075707017.1) or (WP_005593570.1 and WP_075706667.1 and WP_075707017.1) | -
MNt2pp: Manganese (Mn+2) transport in via proton symport (periplasm) | H+ [periplasm] + Mn2+ [periplasm] → H+ [cytosol] + Mn2+ [cytosol] | several | - | WP_083628779.1 | -
N2trpp: Nitrogen exchange, diffusion (periplasm) | Nitrogen [periplasm] ⇌ Nitrogen [cytosol] | several | - | - | -
NMNPtpp: NMN permease (periplasm) | NMN [periplasm] → NMN [cytosol] | several | - | - | -
ORNabcpp: Ornithine transport via ABC system (periplasm) | ATP [cytosol] + H2O [cytosol] + Ornithine [periplasm] → ADP [cytosol] + H+ [cytosol] + Ornithine [cytosol] + Phosphate [cytosol] | several | 3.6.3.21 | WP_075707865.1 and WP_075707867.1 and WP_075707869.1 and WP_075707871.1 | -
OROTt2_2pp: Orotate transport via proton symport (2 H) (periplasm) | 2 H+ [periplasm] + Orotate [periplasm] → 2 H+ [cytosol] + Orotate [cytosol] | several | - | WP_075709047.1 | -
PA120abcpp: Phosphatidate transport via ABC system (n-C12:0, periplasm) | ATP [cytosol] + H2O [cytosol] + 1,2-didodecanoyl-sn-glycerol 3-phosphate [cytosol] → ADP [cytosol] + H+ [cytosol] + Phosphate [cytosol] + 1,2-didodecanoyl-sn-glycerol 3-phosphate [periplasm] | several | - | WP_075705932.1 or WP_075707913.1 | -
PA140abcpp: Phosphatidate transport via ABC system (n-C14:0, periplasm) | ATP [cytosol] + H2O [cytosol] + 1,2-ditetradecanoyl-sn-glycerol 3-phosphate [cytosol] → ADP [cytosol] + H+ [cytosol] + Phosphate [cytosol] + 1,2-ditetradecanoyl-sn-glycerol 3-phosphate [periplasm] | several | - | WP_075705932.1 or WP_075707913.1 | -
PA141abcpp: Phosphatidate transport via ABC system (n-C14:1, periplasm) | ATP [cytosol] + H2O [cytosol] + 1,2-ditetradec-7-enoyl-sn-glycerol 3-phosphate [cytosol] → ADP [cytosol] + H+ [cytosol] + Phosphate [cytosol] + 1,2-ditetradec-7-enoyl-sn-glycerol 3-phosphate [periplasm] | several | - | WP_075705932.1 or WP_075707913.1 | -
PA160abcpp: Phosphatidate transport via ABC system (n-C16:0, periplasm) | ATP [cytosol] + H2O [cytosol] + 1,2-dihexadecanoyl-sn-glycerol 3-phosphate [cytosol] → ADP [cytosol] + H+ [cytosol] + Phosphate [cytosol] + 1,2-dihexadecanoyl-sn-glycerol 3-phosphate [periplasm] | several | - | WP_075705932.1 or WP_075707913.1 | -
PA161abcpp: Phosphatidate transport via ABC system (n-C16:1, periplasm) | ATP [cytosol] + H2O [cytosol] + 1,2-dihexadec-9-enoyl-sn-glycerol 3-phosphate [cytosol] → ADP [cytosol] + H+ [cytosol] + Phosphate [cytosol] + 1,2-dihexadec-9-enoyl-sn-glycerol 3-phosphate [periplasm] | several | - | WP_075705932.1 or WP_075707913.1 | -
PA180abcpp: Phosphatidate transport via ABC system (n-C18:0, periplasm) | ATP [cytosol] + H2O [cytosol] + 1,2-dioctadecanoyl-sn-glycerol 3-phosphate [cytosol] → ADP [cytosol] + H+ [cytosol] + Phosphate [cytosol] + 1,2-dioctadecanoyl-sn-glycerol 3-phosphate [periplasm] | several | - | WP_075705932.1 or WP_075707913.1 | -
PA181abcpp: Phosphatidate transport via ABC system (n-C18:1, periplasm) | ATP [cytosol] + H2O [cytosol] + 1,2-dioctadec-11-enoyl-sn-glycerol 3-phosphate [cytosol] → ADP [cytosol] + H+ [cytosol] + Phosphate [cytosol] + 1,2-dioctadec-11-enoyl-sn-glycerol 3-phosphate [periplasm] | several | - | WP_075705932.1 or WP_075707913.1 | -
PE120abcpp: Phosphatidylethanolamine transport via ABC system (n-C12:0, periplasm) | ATP [cytosol] + H2O [cytosol] + Phosphatidylethanolamine (didodecanoyl, n-C12:0) [cytosol] → ADP [cytosol] + H+ [cytosol] + Phosphate [cytosol] + Phosphatidylethanolamine (didodecanoyl, n-C12:0) [periplasm] | several | - | WP_075705918.1 or WP_075705932.1 or WP_075707913.1 | -
PE140abcpp: Phosphatidylethanolamine transport via ABC system (n-C14:0, periplasm) | ATP [cytosol] + H2O [cytosol] + Phosphatidylethanolamine (ditetradecanoyl, n-C14:0) [cytosol] → ADP [cytosol] + H+ [cytosol] + Phosphate [cytosol] + Phosphatidylethanolamine (ditetradecanoyl, n-C14:0) [periplasm] | several | - | WP_075705932.1 or WP_075707913.1 | -
PE141abcpp: Phosphatidylethanolamine transport via ABC system (n-C14:1, periplasm) | ATP [cytosol] + H2O [cytosol] + Phosphatidylethanolamine (ditetradec-7-enoyl, n-C14:1) [cytosol] → ADP [cytosol] + H+ [cytosol] + Phosphate [cytosol] + Phosphatidylethanolamine (ditetradec-7-enoyl, n-C14:1) [periplasm] | several | - | WP_075705932.1 or WP_075707913.1 | -
PE160abcpp: Phosphatidylethanolamine transport via ABC system (n-C16:0, periplasm) | ATP [cytosol] + H2O [cytosol] + Phosphatidylethanolamine (dihexadecanoyl, n-C16:0) [cytosol] → ADP [cytosol] + H+ [cytosol] + Phosphate [cytosol] + Phosphatidylethanolamine (dihexadecanoyl, n-C16:0) [periplasm] | several | - | WP_075705918.1 or WP_075705932.1 or WP_075707913.1 | -
PE161abcpp: Phosphatidylethanolamine transport via ABC system (n-C16:1, periplasm) | ATP [cytosol] + H2O [cytosol] + Phosphatidylethanolamine (dihexadec-9enoyl, n-C16:1) [cytosol] → ADP [cytosol] + H+ [cytosol] + Phosphate [cytosol] + Phosphatidylethanolamine (dihexadec-9enoyl, n-C16:1) [periplasm] | several | - | WP_075705918.1 or WP_075705932.1 or WP_075707913.1 | -
PE180abcpp: Phosphatidylethanolamine transport via ABC system (n-C18:0, periplasm) | ATP [cytosol] + H2O [cytosol] + Phosphatidylethanolamine (dioctadecanoyl, n-C18:0) [cytosol] → ADP [cytosol] + H+ [cytosol] + Phosphate [cytosol] + Phosphatidylethanolamine (dioctadecanoyl, n-C18:0) [periplasm] | several | - | WP_075705918.1 or WP_075705932.1 or WP_075707913.1 | -
PE181abcpp: Phosphatidylethanolamine transport via ABC system (n-C18:1, periplasm) | ATP [cytosol] + H2O [cytosol] + Phosphatidylethanolamine (dioctadec-11-enoyl, n-C18:1) [cytosol] → ADP [cytosol] + H+ [cytosol] + Phosphate [cytosol] + Phosphatidylethanolamine (dioctadec-11-enoyl, n-C18:1) [periplasm] | several | - | WP_075705918.1 or WP_075705932.1 or WP_075707913.1 | -
PG120abcpp: Phosphatidylglycerol transport via ABC system (n-C12:0, periplasm) | ATP [cytosol] + H2O [cytosol] + Phosphatidylglycerol (didodecanoyl, n-C12:0) [cytosol] → ADP [cytosol] + H+ [cytosol] + Phosphate [cytosol] + Phosphatidylglycerol (didodecanoyl, n-C12:0) [periplasm] | several | - | WP_075705932.1 or WP_075707913.1 | -
PG140abcpp: Phosphatidylglycerol transport via ABC system (n-C14:0, periplasm) | ATP [cytosol] + H2O [cytosol] + Phosphatidylglycerol (ditetradecanoyl, n-C14:0) [cytosol] → ADP [cytosol] + H+ [cytosol] + Phosphate [cytosol] + Phosphatidylglycerol (ditetradecanoyl, n-C14:0) [periplasm] | several | - | WP_075705932.1 or WP_075707913.1 | -
PG141abcpp: Phosphatidylglycerol transport via ABC system (n-C14:1, periplasm) | ATP [cytosol] + H2O [cytosol] + Phosphatidylglycerol (ditetradec-7-enoyl, n-C14:1) [cytosol] → ADP [cytosol] + H+ [cytosol] + Phosphate [cytosol] + Phosphatidylglycerol (ditetradec-7-enoyl, n-C14:1) [periplasm] | several | - | WP_075705932.1 or WP_075707913.1 | -
PG160abcpp: Phosphatidylglycerol transport via ABC system (n-C16:0, periplasm) | ATP [cytosol] + H2O [cytosol] + Phosphatidylglycerol (dihexadecanoyl, n-C16:0) [cytosol] → ADP [cytosol] + H+ [cytosol] + Phosphate [cytosol] + Phosphatidylglycerol (dihexadecanoyl, n-C16:0) [periplasm] | several | - | WP_075705932.1 or WP_075707913.1 | -
PG161abcpp: Phosphatidylglycerol transport via ABC system (n-C16:1, periplasm) | ATP [cytosol] + H2O [cytosol] + Phosphatidylglycerol (dihexadec-9-enoyl, n-C16:1) [cytosol] → ADP [cytosol] + H+ [cytosol] + Phosphate [cytosol] + Phosphatidylglycerol (dihexadec-9-enoyl, n-C16:1) [periplasm] | several | - | WP_075705932.1 or WP_075707913.1 | -
PG180abcpp: Phosphatidylglycerol transport via ABC system (n-C18:0, periplasm) | ATP [cytosol] + H2O [cytosol] + Phosphatidylglycerol (dioctadecanoyl, n-C18:0) [cytosol] → ADP [cytosol] + H+ [cytosol] + Phosphate [cytosol] + Phosphatidylglycerol (dioctadecanoyl, n-C18:0) [periplasm] | several | - | WP_075705932.1 or WP_075707913.1 | -
PG181abcpp: Phosphatidylglycerol transport via ABC system (n-C18:1, periplasm) | ATP [cytosol] + H2O [cytosol] + Phosphatidylglycerol (dioctadec-11-enoyl, n-C18:1) [cytosol] → ADP [cytosol] + H+ [cytosol] + Phosphate [cytosol] + Phosphatidylglycerol (dioctadec-11-enoyl, n-C18:1) [periplasm] | several | - | WP_075705932.1 or WP_075707913.1 | -
PGP120abcpp: Phosphatidylglycerophosphate transport via ABC system (n-C12:0, periplasm) | ATP [cytosol] + H2O [cytosol] + Phosphatidylglycerophosphate (didodecanoyl, n-C12:0) [cytosol] → ADP [cytosol] + H+ [cytosol] + Phosphate [cytosol] + Phosphatidylglycerophosphate (didodecanoyl, n-C12:0) [periplasm] | several | - | WP_075705918.1 or WP_075705932.1 or WP_075707913.1 | -
PGP140abcpp: Phosphatidylglycerophosphate transport via ABC system (n-C14:0, periplasm) | ATP [cytosol] + H2O [cytosol] + Phosphatidylglycerophosphate (ditetradecanoyl, n-C14:0) [cytosol] → ADP [cytosol] + H+ [cytosol] + Phosphate [cytosol] + Phosphatidylglycerophosphate (ditetradecanoyl, n-C14:0) [periplasm] | several | - | WP_075705932.1 or WP_075707913.1 | -
PGP141abcpp: Phosphatidylglycerophosphate transport via ABC system (n-C14:1, periplasm) | ATP [cytosol] + H2O [cytosol] + Phosphatidylglycerophosphate (ditetradec-7-enoyl, n-C14:1) [cytosol] → ADP [cytosol] + H+ [cytosol] + Phosphate [cytosol] + Phosphatidylglycerophosphate (ditetradec-7-enoyl, n-C14:1) [periplasm] | several | - | WP_075705932.1 or WP_075707913.1 | -
PGP160abcpp: Phosphatidylglycerophosphate transport via ABC system (n-C16:0, periplasm) | ATP [cytosol] + H2O [cytosol] + Phosphatidylglycerophosphate (dihexadecanoyl, n-C16:0) [cytosol] → ADP [cytosol] + H+ [cytosol] + Phosphate [cytosol] + Phosphatidylglycerophosphate (dihexadecanoyl, n-C16:0) [periplasm] | several | - | WP_075705918.1 or WP_075705932.1 or WP_075707913.1 | -
PGP161abcpp: Phosphatidylglycerophosphate transport via ABC system (n-C16:1, periplasm) | ATP [cytosol] + H2O [cytosol] + Phosphatidylglycerophosphate (dihexadec-9-enoyl, n-C16:1) [cytosol] → ADP [cytosol] + H+ [cytosol] + Phosphate [cytosol] + Phosphatidylglycerophosphate (dihexadec-9-enoyl, n-C16:1) [periplasm] | several | - | WP_075705918.1 or WP_075705932.1 or WP_075707913.1 | -
PGP180abcpp: Phosphatidylglycerophosphate transport via ABC system (n-C18:0, periplasm) | ATP [cytosol] + H2O [cytosol] + Phosphatidylglycerophosphate (dioctadecanoyl, n-C18:0) [cytosol] → ADP [cytosol] + H+ [cytosol] + Phosphate [cytosol] + Phosphatidylglycerophosphate (dioctadecanoyl, n-C18:0) [periplasm] | several | - | WP_075705918.1 or WP_075705932.1 or WP_075707913.1 | -
PGP181abcpp: Phosphatidylglycerophosphate transport via ABC system (n-C18:1, periplasm) | ATP [cytosol] + H2O [cytosol] + Phosphatidylglycerophosphate (dioctadec-11-enoyl, n-C18:1) [cytosol] → ADP [cytosol] + H+ [cytosol] + Phosphate [cytosol] + Phosphatidylglycerophosphate (dioctadec-11-enoyl, n-C18:1) [periplasm] | several | - | WP_075705918.1 or WP_075705932.1 or WP_075707913.1 | -
PHEt2rpp: L-phenylalanine reversible transport via proton symport (periplasm) | H+ [periplasm] + L-Phenylalanine [periplasm] ⇌ H+ [cytosol] + L-Phenylalanine [cytosol] | several | - | WP_075707332.1 | -
PPAt2pp: H+/Propionate symporter (periplasm) | H+ [periplasm] + Propionate (n-C3:0) [periplasm] → H+ [cytosol] + Propionate (n-C3:0) [cytosol] | several | - | WP_075708795.1 | -
PPAt4pp: Na+/Propionate symporter (periplasm) | Sodium [periplasm] + Propionate (n-C3:0) [periplasm] → Sodium [cytosol] + Propionate (n-C3:0) [cytosol] | several | - | WP_075705927.1 or WP_075708795.1 | -
PPPNt2rpp: 3-phenylpropionate transport via proton symport, reversible (periplasm) | H+ [periplasm] + Phenylpropanoate [periplasm] ⇌ H+ [cytosol] + Phenylpropanoate [cytosol] | several | - | WP_075708792.1 | -
PROabcpp: L-proline transport via ABC system (periplasm) | ATP [cytosol] + H2O [cytosol] + L-Proline [periplasm] → ADP [cytosol] + H+ [cytosol] + Phosphate [cytosol] + L-Proline [cytosol] | several | - | (WP_075708254.1 and WP_075708256.1 and WP_075708258.1) or (WP_075708254.1 and WP_075708258.1 and WP_075708260.1) or (WP_075709611.1 and WP_075709612.1 and WP_075709613.1 and WP_075709614.1) | -
PROGLYabcpp: L-Prolinylglycine (Pro-Gly) transport via ABC system (periplasm) | ATP [cytosol] + H2O [cytosol] + L-Prolinylglycine [periplasm] → ADP [cytosol] + H+ [cytosol] + Phosphate [cytosol] + L-Prolinylglycine [cytosol] | several | - | (WP_075705781.1 and WP_075705782.1 and WP_075706376.1 and WP_075709281.1 and WP_075709282.1) or (WP_075705781.1 and WP_075705782.1 and WP_075709280.1 and WP_075709281.1 and WP_075709282.1) | -
PROt4pp: Na+/Proline-L symporter (periplasm) | Sodium [periplasm] + L-Proline [periplasm] → Sodium [cytosol] + L-Proline [cytosol] | several | - | WP_075705927.1 | -
PTRCabcpp: Putrescine transport via ABC system (periplasm) | ATP [cytosol] + H2O [cytosol] + Putrescine [periplasm] → ADP [cytosol] + H+ [cytosol] + Phosphate [cytosol] + Putrescine [cytosol] | several | 3.6.3.31 | WP_075709296.1 or (WP_075709566.1 and WP_075709568.1 and WP_075709569.1 and WP_075709674.1) | -
PYDAMtpp: Pyridoxamine import | Pyridoxamine [periplasm] → Pyridoxamine [cytosol] | several | - | - | -
PYRt4pp: Pyruvate transport via sodium symport | Sodium [periplasm] + Pyruvate [periplasm] → Sodium [cytosol] + Pyruvate [cytosol] | several | - | WP_075708795.1 | -
RIBabcpp: D-ribose transport via ABC system (periplasm) | ATP [cytosol] + H2O [cytosol] + D-Ribose [periplasm] → ADP [cytosol] + H+ [cytosol] + Phosphate [cytosol] + D-Ribose [cytosol] | several | 3.6.3.17 | WP_075707617.1 or (WP_075706461.1 and WP_075706462.1 and WP_075706463.1 and WP_075706464.1) | -
SALCHS4abcpp: Salmochelin S4 transport via ABC system periplasm | ATP [cytosol] + H2O [cytosol] + Salmochelin-S4 [cytosol] → ADP [cytosol] + H+ [cytosol] + Phosphate [cytosol] + Salmochelin-S4 [periplasm] | several | - | WP_075705918.1 | -
SALCptspp: Salicin transport via PEPPyr  periplasm | Phosphoenolpyruvate [cytosol] + Salicin [periplasm] → Pyruvate [cytosol] + Salicin 6-phosphate [cytosol] | several | - | - | -
SERt2rpp: L-serine reversible transport via proton symport (periplasm) | H+ [periplasm] + L-Serine [periplasm] ⇌ H+ [cytosol] + L-Serine [cytosol] | several | - | WP_075707707.1 | -
SERt4pp: L-serine via sodium symport (periplasm) | Sodium [periplasm] + L-Serine [periplasm] → Sodium [cytosol] + L-Serine [cytosol] | several | - | WP_075705911.1 | -
SPMDabcpp: Spermidine transport via ABC system (periplasm) | ATP [cytosol] + H2O [cytosol] + Spermidine [periplasm] → ADP [cytosol] + H+ [cytosol] + Phosphate [cytosol] + Spermidine [cytosol] | several | 3.6.3.31 | WP_075709566.1 and WP_075709568.1 and WP_075709569.1 and WP_075709674.1 | -
SUCptspp: Sucrose transport via PEP:Pyr  (periplasm) | Phosphoenolpyruvate [cytosol] + Sucrose [periplasm] → Pyruvate [cytosol] + Sucrose 6-phosphate [cytosol] | several | - | WP_005593570.1 and WP_075706667.1 and WP_075706668.1 and WP_075707271.1 | -
TARTRDtpp: D Tartrate facilitated transport periplasm | D-tartrate [periplasm] ⇌ D-tartrate [cytosol] | several | - | - | -
TAURabcpp: Taurine transport via ABC system (periplasm) | ATP [cytosol] + H2O [cytosol] + Taurine [periplasm] → ADP [cytosol] + H+ [cytosol] + Phosphate [cytosol] + Taurine [cytosol] | several | 3.6.3.36 | - | -
THMabcpp: Thiamine transport via ABC system (periplasm) | ATP [cytosol] + H2O [cytosol] + Thiamin [periplasm] → ADP [cytosol] + H+ [cytosol] + Phosphate [cytosol] + Thiamin [cytosol] | several | - | WP_075708928.1 and WP_075708929.1 and WP_075708930.1 | -
TREptspp: Trehalose transport via PEP:Pyr PTS (periplasm) | Phosphoenolpyruvate [cytosol] + Trehalose [periplasm] → Pyruvate [cytosol] + Alpha,alpha'-Trehalose 6-phosphate [cytosol] | several | 2.7.1.69 | WP_075709079.1 or (WP_005593570.1 and WP_075706668.1 and WP_075706688.1) or (WP_005593570.1 and WP_075706667.1 and WP_075706668.1 and WP_075706688.1) | -
TRPt2rpp: L-tryptophan reversible transport via proton symport (periplasm) | H+ [periplasm] + L-Tryptophan [periplasm] ⇌ H+ [cytosol] + L-Tryptophan [cytosol] | several | - | WP_075706002.1 or WP_075707332.1 | -
TYRt2rpp: L-tyrosine reversible transport via proton symport (periplasm) | H+ [periplasm] + L-Tyrosine [periplasm] ⇌ H+ [cytosol] + L-Tyrosine [cytosol] | several | - | WP_075707332.1 or WP_075710950.1 | -
UREAtpp: Urea transport via facilitate diffusion (periplasm) | Urea [periplasm] ⇌ Urea [cytosol] | several | - | - | -
URIt2pp: Uridine transport in via proton symport (periplasm) | H+ [periplasm] + Uridine [periplasm] ⇌ H+ [cytosol] + Uridine [cytosol] | several | - | - | -
VALabcpp: L-valine transport via ABC system (periplasm) | ATP [cytosol] + H2O [cytosol] + L-Valine [periplasm] → ADP [cytosol] + H+ [cytosol] + Phosphate [cytosol] + L-Valine [cytosol] | several | - | WP_075709611.1 and WP_075709612.1 and WP_075709613.1 and WP_075709614.1 | -
VALt2rpp: L-valine reversible transport via proton symport (periplasm) | H+ [periplasm] + L-Valine [periplasm] ⇌ H+ [cytosol] + L-Valine [cytosol] | several | - | WP_075711073.1 | -
XYLt2pp: D-xylose transport in via proton symport (periplasm) | H+ [periplasm] + D-Xylose [periplasm] → H+ [cytosol] + D-Xylose [cytosol] | several | - | - | -
ARBt2rpp: L-arabinose transport via proton symport (periplasm) | L-Arabinose [periplasm] + H+ [periplasm] ⇌ L-Arabinose [cytosol] + H+ [cytosol] | several | - | - | -
ARBt3ipp: L-arabinose transport via proton antiport (periplasm) | L-Arabinose [cytosol] + H+ [periplasm] → H+ [cytosol] + L-Arabinose [periplasm] | several | - | WP_075706568.1 or WP_075709407.1 | -
ARGabcpp: L-arginine transport via ABC system (periplasm) | ATP [cytosol] + H2O [cytosol] + L-Arginine [periplasm] → ADP [cytosol] + L-Arginine [cytosol] + H+ [cytosol] + Phosphate [cytosol] | several | 3.6.3.21 | (WP_075707865.1 and WP_075707867.1 and WP_075707869.1 and WP_075707871.1) or (WP_075709484.1 and WP_075709485.1 and WP_075709486.1 and WP_075709487.1) or (WP_075709611.1 and WP_075709612.1 and WP_075709613.1 and WP_075709614.1) | -
ARGAGMt7pp: Arginine/agmatine antiport (periplasm) | Agmatine [cytosol] + L-Arginine [periplasm] ⇌ L-Arginine [cytosol] + Agmatine [periplasm] | several | - | WP_075708760.1 | -
ARGt3pp: L-arginine transport out via proton antiport (cytoplasm to periplasm) | L-Arginine [cytosol] + H+ [periplasm] → H+ [cytosol] + L-Arginine [periplasm] | several | - | WP_075706456.1 or WP_075707039.1 | -
ASO4rt2rpp: Arsenate reversible transport via symport (periplasm) | H+ [periplasm] + Arsenate [periplasm] ⇌ Arsenate [cytosol] + H+ [cytosol] | several | - | - | -
ASO4t4pp: Arsenate transporter via sodium antiport (periplasm) | Arsenate [cytosol] + Sodium [periplasm] → Sodium [cytosol] + Arsenate [periplasm] | several | - | WP_075710348.1 | -
DARBt2rpp: D-arabinose transport via proton symport (periplasm) | H+ [periplasm] + D Arabinose [periplasm] → H+ [cytosol] + D Arabinose [cytosol] | several | - | WP_075709824.1 | -
DARBt3ipp: D-arabinose transport via proton antiport (periplasm) | H+ [periplasm] + D Arabinose [cytosol] → H+ [cytosol] + D Arabinose [periplasm] | several | - | WP_075706568.1 or WP_075709407.1 or WP_075710854.1 | -
FORt2pp: Formate transport via proton symport (uptake only, periplasm) | Formate [periplasm] + H+ [periplasm] → Formate [cytosol] + H+ [cytosol] | several | - | WP_075709165.1 | -
FORtppi: Formate transport via diffusion (cytoplasm to periplasm) | Formate [cytosol] → Formate [periplasm] | several | - | WP_075709165.1 | -
OXFOt4pp: Oxalate:Formate antiporter (periplasm) | Formate [cytosol] + Oxalate [periplasm] ⇌ Oxalate [cytosol] + Formate [periplasm] | several | - | WP_075706571.1 | -
INDOLEt2pp: Indole transport via proton symport, irreversible (periplasm) | H+ [cytosol] + Indole [cytosol] → H+ [periplasm] + Indole [periplasm] | several | - | WP_075705823.1 or WP_075708102.1 or (WP_075705823.1 and WP_075705824.1) or (WP_075705823.1 and WP_075705824.1 and WP_075709896.1) | -
INDOLEt2rpp: Indole transport via proton symport, reversible (periplasm) | H+ [periplasm] + Indole [periplasm] ⇌ H+ [cytosol] + Indole [cytosol] | several | - | WP_075706002.1 | -
LCTSt3ipp: Lactose transport via proton aniport (periplasm) | Lactose [cytosol] + H+ [periplasm] → H+ [cytosol] + Lactose [periplasm] | several | - | WP_075706568.1 or WP_075707574.1 or WP_075709407.1 | -
LCTStpp: Lactose transport via proton symport (periplasm) | H+ [periplasm] + Lactose [periplasm] ⇌ H+ [cytosol] + Lactose [cytosol] | several | - | - | -
LYSabcpp: L-lysine transport via ABC system (periplasm) | ATP [cytosol] + H2O [cytosol] + L-Lysine [periplasm] → ADP [cytosol] + H+ [cytosol] + L-Lysine [cytosol] + Phosphate [cytosol] | several | 3.6.3.21 | WP_075707865.1 and WP_075707867.1 and WP_075707869.1 and WP_075707871.1 | -
LYSt3pp: L-lysine transport out via proton antiport (cytoplasm to periplasm) | L-Lysine [cytosol] + H+ [periplasm] → H+ [cytosol] + L-Lysine [periplasm] | several | - | WP_075706456.1 or WP_075707039.1 or WP_075709412.1 | -
MELIBt2pp: Melibiose transport in via symport (periplasm) | H+ [periplasm] + Melibiose [periplasm] → H+ [cytosol] + Melibiose [cytosol] | several | - | - | -
MELIBt3ipp: Melibiose transport in via antiport (periplasm) | Melibiose [cytosol] + H+ [periplasm] → H+ [cytosol] + Melibiose [periplasm] | several | - | WP_075706568.1 or WP_075709407.1 | -
THRt2pp: L-threonine efflux transport via proton antiport (periplasm) | L-Threonine [cytosol] + H+ [periplasm] → H+ [cytosol] + L-Threonine [periplasm] | several | - | WP_075706363.1 | -
THRt4pp: L-threonine  via sodium symport (periplasm) | Sodium [periplasm] + L-Threonine [periplasm] → Sodium [cytosol] + L-Threonine [cytosol] | several | - | WP_075705911.1 | -